A KEGG organism pathway
Organism: Streptomyces tanashiensis (Prokaryotes > Bacteria > Actinomycetota > Streptomyces)
The steps and any description are KEGG's general ones. This genome's genes are matched to them by orthology.

[Reactions]
L-Selenocysteine => L-Alanine + Hydrogen selenide. L-Selenocysteine + Reduced acceptor <=> Hydrogen selenide + L-Alanine + Acceptor (R03599, EC 4.4.1.16). Catalysed by cysteine desulfurase / selenocysteine lyase: LDH80_29720.
Selenate => Adenylyl selenate. ATP + Selenate <=> Diphosphate + Adenylyl selenate (R04929, EC 2.7.7.4). Catalysed by sulfate adenylyltransferase subunit 1: LDH80_09750; sulfate adenylyltransferase subunit 2: cysD (LDH80_09745).
Se-Methyl-L-selenocysteine => Methaneselenol. Se-Methyl-L-selenocysteine + H2O <=> Pyruvate + Ammonia + Methaneselenol (R09366, EC 4.4.1.1). Catalysed by cystathionine gamma-lyase: LDH80_20145.
L-Selenocysteine => L-Selenocystathionine. O-Phosphorylhomoserine + L-Selenocysteine <=> L-Selenocystathionine + Orthophosphate (R04944, EC 2.5.1.48). Catalysed by cystathionine gamma-synthase: LDH80_15495.
L-Selenocystathionine => Selenohomocysteine. L-Selenocystathionine + H2O <=> Selenohomocysteine + Ammonia + Pyruvate (R04941, EC 4.4.1.13). Catalysed by cysteine-S-conjugate beta-lyase: LDH80_21385.
Selenohomocysteine => L-Selenomethionine. Selenohomocysteine + 5-Methyltetrahydropteroyltri-L-glutamate <=> L-Selenomethionine + Tetrahydropteroyltri-L-glutamate (R09365, EC 2.1.1.13, 2.1.1.14). Catalysed by 5-methyltetrahydrofolate--homocysteine methyltransferase: metH (LDH80_18180), metH (LDH80_31230); 5-methyltetrahydropteroyltriglutamate--homocysteine methyltransferase: metE (LDH80_37180).
L-Selenomethionine => Methaneselenol. L-Selenomethionine + H2O <=> Methaneselenol + Ammonia + 2-Oxobutanoate (R04770, EC 4.4.1.1, 4.4.1.11). Catalysed by cystathionine gamma-lyase: LDH80_20145; methionine-gamma-lyase: LDH80_18230, LDH80_20750, LDH80_33155.
L-Selenomethionine => Selenomethionyl-tRNA(Met). ATP + L-Selenomethionine + tRNA(Met) <=> AMP + Diphosphate + Selenomethionyl-tRNA(Met) (R04773, EC 6.1.1.10). Catalysed by methionyl-tRNA synthetase: metG (LDH80_20815), LDH80_18010, LDH80_22045.
L-Selenocysteine => L-Selenocystathionine. O-Succinyl-L-homoserine + L-Selenocysteine <=> L-Selenocystathionine + Succinate (R04946, EC 2.5.1.48). Catalysed by cystathionine gamma-synthase: LDH80_15495.
Selenite => Hydrogen selenide. Hydrogen selenide + 3 NADP+ + 3 H2O <=> Selenite + 3 NADPH + 5 H+ (R03596, EC 1.8.1.9). Catalysed by thioredoxin reductase (NADPH): trxB (LDH80_20290).
Methylselenic acid => Methaneselenol. 2 NADPH + 2 H+ + Methylselenic acid <=> 2 NADP+ + 2 H2O + Methaneselenol (R09372, EC 1.8.1.9). Catalysed by thioredoxin reductase (NADPH): trxB.

This pathway is Selenocompound metabolism - Streptomyces tanashiensis.
KEGG pathway staa00450
Class: Metabolism > Metabolism of other amino acids
